# Phytohormone action > ethylene > perception and signal transduction

Organism: Chenopodium quinoa
Source: MapMan bin assignment (MapMan store resource 546)

Phytohormone action > ethylene > perception and signal transduction > receptor protein (ETR/ERS) (11):
- aur62004879-ra
- aur62033500-ra
- aur62043483-ra
- aur62044322-ra
- aur62008714-ra
- aur62002259-ra
- aur62008716-ra
- aur62001081-ra
- aur62025518-ra
- aur62028548-ra
- aur62015476-ra

Phytohormone action > ethylene > perception and signal transduction > regulatory protein (RTE/RTH) of receptor activity (2):
- aur62009154-ra
- aur62022072-ra

Phytohormone action > ethylene > perception and signal transduction > regulatory protein (TRP1) of receptor activity (2):
- aur62028392-ra
- aur62039767-ra

Phytohormone action > ethylene > perception and signal transduction > signal modulator (ARGOS) (2):
- aur62002498-ra
- aur62026889-ra

Phytohormone action > ethylene > perception and signal transduction > signal transducer (EIN2) (2):
- aur62022345-ra
- aur62034361-ra

Phytohormone action > ethylene > perception and signal transduction > regulatory EIN2-phosphorylating kinase (CTR1) (2):
aur62033580-ra, aur62041418-ra

Phytohormone action > ethylene > perception and signal transduction > regulatory EIN2-stabilizing factor (MHZ3) (2):
aur62017754-ra aur62032897-ra

Phytohormone action > ethylene > perception and signal transduction > EIN3 transcription factor activity (7):
aur62031513-ra, aur62012391-ra, aur62034107-ra, aur62011140-ra, aur62034108-ra, aur62041277-ra, aur62013347-ra

Identifier: 11.5.2
Parent bin: Phytohormone action > ethylene
Child terms with annotated genes: Phytohormone action > ethylene > perception and signal transduction > receptor protein (ETR/ERS) (11); Phytohormone action > ethylene > perception and signal transduction > regulatory protein (RTE/RTH) of receptor activity (2); Phytohormone action > ethylene > perception and signal transduction > regulatory protein (TRP1) of receptor activity (2); Phytohormone action > ethylene > perception and signal transduction > signal modulator (ARGOS) (2); Phytohormone action > ethylene > perception and signal transduction > signal transducer (EIN2) (2); Phytohormone action > ethylene > perception and signal transduction > regulatory EIN2-phosphorylating kinase (CTR1) (2); Phytohormone action > ethylene > perception and signal transduction > regulatory EIN2-stabilizing factor (MHZ3) (2); Phytohormone action > ethylene > perception and signal transduction > EIN3 transcription factor activity (7)
